Reactions with no subsystem in Pseudogracilibacillus sp. (part 2 of 2)
Subsystem of Pseudogracilibacillus_sp__MAG_01__testmultiplegenomes_RAST_fbamodel_SEED_model (TheMEMOLab/SalmonMicrobialGenomeAtlas_SMGA), a genome-scale metabolic model of Pseudogracilibacillus sp.. It holds 179 reactions and 174 genes.

77. 14-methyl-3-oxo-pentadecanoyl-ACP:NADP+ oxidoreductase (rxn05430_c0), EC 1.1.1.0
   NADPH + H+ + 14-methyl-3-oxo-pentadecanoyl-ACP <-> NADP + 14-methyl-3-hydroxy-pentadecanoyl-ACP  (cytosol_0)
   Genes: Pseudogracilibacillus_sp._MAG_01__testmultiplegenomes.RAST.CDS.274

78. 6-methyl-3-oxo-octanoyl-ACP:NADP+ oxidoreductase (rxn05364_c0), EC 1.1.1.0
   NADPH + H+ + 6-methyl-3-oxo-octanoyl-ACP <-> NADP + 6-methyl-3-hydroxy-octanoyl-ACP  (cytosol_0)
   Genes: Pseudogracilibacillus_sp._MAG_01__testmultiplegenomes.RAST.CDS.274

79. aldehyde dehydrogenase (glyoxylate, NAD) (rxn05734_c0)
   H2O + NAD + Glyoxalate <-> NADH + 2 H+ + Oxalate  (cytosol_0)
   Genes: Pseudogracilibacillus_sp._MAG_01__testmultiplegenomes.RAST.CDS.1515 or Pseudogracilibacillus_sp._MAG_01__testmultiplegenomes.RAST.CDS.1016 or Pseudogracilibacillus_sp._MAG_01__testmultiplegenomes.RAST.CDS.325

80. N-Acetyl-D-glucosamine(anhydrous)N-Acetylmuramyl-tripeptide amidase (rxn08073_c0)
   H2O + N-Acetyl-D-glucosamine(anhydrous)N-Acetylmuramyl-tripeptide <-> L-alanine-D-glutamate-meso-2,6-diaminoheptanedioate + N-Acetyl-D-glucosamine(anhydrous)N-Acetylmuramic acid  (cytosol_0)
   Genes: Pseudogracilibacillus_sp._MAG_01__testmultiplegenomes.RAST.CDS.1131 or Pseudogracilibacillus_sp._MAG_01__testmultiplegenomes.RAST.CDS.322

81. anhydrous-N-Acetylmuramyl-tripeptide amidase (rxn08123_c0)
   H2O + 1,6-anhydrous-N-Acetylmuramyl-tripeptide <-> L-alanine-D-glutamate-meso-2,6-diaminoheptanedioate + 1,6-anhydrous-N-Acetylmuramate  (cytosol_0)
   Genes: Pseudogracilibacillus_sp._MAG_01__testmultiplegenomes.RAST.CDS.322 or Pseudogracilibacillus_sp._MAG_01__testmultiplegenomes.RAST.CDS.1131

82. anhydrous-N-Acetylmuramyl-tetrapeptide amidase (rxn08124_c0)
   H2O + 1,6-anhydrous-N-Acetylmuramyl-tetrapeptide <-> L-alanine-D-glutamate-meso-2,6-diaminoheptanedioate-D-alanine + 1,6-anhydrous-N-Acetylmuramate  (cytosol_0)
   Genes: Pseudogracilibacillus_sp._MAG_01__testmultiplegenomes.RAST.CDS.1131 or Pseudogracilibacillus_sp._MAG_01__testmultiplegenomes.RAST.CDS.322

83. 12-methyl-3-oxo-tetra-decanoyl-ACP:NADP+ oxidoreductase (rxn05376_c0), EC 1.1.1.0
   NADPH + H+ + 12-methyl-3-oxo-tetra-decanoyl-ACP <-> NADP + 12-methyl-3-hydroxy-tetra-decanoyl-ACP  (cytosol_0)
   Genes: Pseudogracilibacillus_sp._MAG_01__testmultiplegenomes.RAST.CDS.274

84. 14-methyl-3-oxo-hexa-decanoyl-ACP:NADP+ oxidoreductase (rxn05380_c0), EC 1.1.1.0
   NADPH + H+ + 14-methyl-3-oxo-hexa-decanoyl-ACP <-> NADP + 14-methyl-3-hydroxy-hexa-decanoyl-ACP  (cytosol_0)
   Genes: Pseudogracilibacillus_sp._MAG_01__testmultiplegenomes.RAST.CDS.274

85. 14-methyl-3-hydroxy-hexa-decanoyl-ACP hydro-lyase (rxn05381_c0), EC 4.2.1.0
   14-methyl-3-hydroxy-hexa-decanoyl-ACP <-> H2O + 14-methyl-trans-hexa-dec-2-enoyl-ACP  (cytosol_0)
   Genes: Pseudogracilibacillus_sp._MAG_01__testmultiplegenomes.RAST.CDS.1081

86. 14-methyl-trans-hexa-dec-2-enoyl-ACP:NAD+ oxidoreductase (A-specific) (rxn05438_c0), EC 1.3.1.0
   NADH + H+ + 14-methyl-trans-hexa-dec-2-enoyl-ACP -> NAD + 14-methyl-hexa-decanoyl-ACP  (cytosol_0)
   Genes: Pseudogracilibacillus_sp._MAG_01__testmultiplegenomes.RAST.CDS.447

87. fatty-acid--CoA ligase (hexadecenoate), peroxisomal (rxn09450_c0)
   ATP + CoA + hexadecenoate -> PPi + AMP + Hexadecenoyl-CoA  (cytosol_0)
   Genes: Pseudogracilibacillus_sp._MAG_01__testmultiplegenomes.RAST.CDS.1099 or Pseudogracilibacillus_sp._MAG_01__testmultiplegenomes.RAST.CDS.1474 or Pseudogracilibacillus_sp._MAG_01__testmultiplegenomes.RAST.CDS.594 or Pseudogracilibacillus_sp._MAG_01__testmultiplegenomes.RAST.CDS.1471 or Pseudogracilibacillus_sp._MAG_01__testmultiplegenomes.RAST.CDS.105 or Pseudogracilibacillus_sp._MAG_01__testmultiplegenomes.RAST.CDS.532 or Pseudogracilibacillus_sp._MAG_01__testmultiplegenomes.RAST.CDS.1098 or Pseudogracilibacillus_sp._MAG_01__testmultiplegenomes.RAST.CDS.1343 or Pseudogracilibacillus_sp._MAG_01__testmultiplegenomes.RAST.CDS.240 or Pseudogracilibacillus_sp._MAG_01__testmultiplegenomes.RAST.CDS.531

88. 3-Phospho-D-glyceroyl phosphate phosphohydrolase (rxn01103_c0), EC 3.6.1.7
   H2O + 1,3-Bisphospho-D-glycerate -> Phosphate + H+ + 3-Phosphoglycerate  (cytosol_0)
   Genes: Pseudogracilibacillus_sp._MAG_01__testmultiplegenomes.RAST.CDS.251

89. 11-methyl-3-oxo-dodecanoyl-ACP:NADP+ oxidoreductase (rxn05397_c0), EC 1.1.1.0
   NADPH + H+ + 11-methyl-3-oxo-dodecanoyl-ACP <-> NADP + 11-methyl-3-hydroxy-dodecanoyl-ACP  (cytosol_0)
   Genes: Pseudogracilibacillus_sp._MAG_01__testmultiplegenomes.RAST.CDS.274

90. 11-methyl-3-hydroxy-dodecanoyl-ACP hydro-lyase (rxn05398_c0), EC 4.2.1.0
   11-methyl-3-hydroxy-dodecanoyl-ACP <-> H2O + 11-methyl-trans-dodec-2-enoyl-ACP  (cytosol_0)
   Genes: Pseudogracilibacillus_sp._MAG_01__testmultiplegenomes.RAST.CDS.1081

91. 11-methyl-trans-dodec-2-enoyl-ACP:NAD+ oxidoreductase (A-specific) (rxn05442_c0), EC 1.3.1.0
   NADH + H+ + 11-methyl-trans-dodec-2-enoyl-ACP -> NAD + 11-methyl-dodecanoyl-ACP  (cytosol_0)
   Genes: Pseudogracilibacillus_sp._MAG_01__testmultiplegenomes.RAST.CDS.447

92. 15-methyl-3-oxo-hexa-decanoyl-ACP:NADP+ oxidoreductase (rxn05405_c0), EC 1.1.1.0
   NADPH + H+ + 15-methyl-3-oxo-hexa-decanoyl-ACP <-> NADP + 15-methyl-3-hydroxy-hexa-decanoyl-ACP  (cytosol_0)
   Genes: Pseudogracilibacillus_sp._MAG_01__testmultiplegenomes.RAST.CDS.274

93. 15-methyl-3-hydroxy-hexa-decanoyl-ACP hydro-lyase (rxn05406_c0), EC 4.2.1.0
   15-methyl-3-hydroxy-hexa-decanoyl-ACP <-> H2O + 15-methyl-trans-hexa-dec-2-enoyl-ACP  (cytosol_0)
   Genes: Pseudogracilibacillus_sp._MAG_01__testmultiplegenomes.RAST.CDS.1081

94. 15-methyl-trans-hexa-dec-2-enoyl-ACP:NAD+ oxidoreductase (A-specific) (rxn05444_c0), EC 1.3.1.0
   NADH + H+ + 15-methyl-trans-hexa-dec-2-enoyl-ACP -> NAD + 15-methyl-hexa-decanoyl-ACP  (cytosol_0)
   Genes: Pseudogracilibacillus_sp._MAG_01__testmultiplegenomes.RAST.CDS.447

95. 3-hydroxyacyl-[acyl-carrier-protein] dehydratase (n-C18:0) (rxn07979_c0), EC 4.2.1.61
   R-3-Hydroxyoctadecanoyl-acyl-carrierprotein- <-> H2O + trans-octadec-2-enoyl-[acyl-carrier protein]  (cytosol_0)
   Genes: Pseudogracilibacillus_sp._MAG_01__testmultiplegenomes.RAST.CDS.1081

96. enoyl-[acyl-carrier-protein] reductase (NADH) (n-C18:0) (rxn08396_c0), EC 1.3.1.9
   NADH + H+ + trans-octadec-2-enoyl-[acyl-carrier protein] <-> NAD + Octadecanoyl-ACP  (cytosol_0)
   Genes: Pseudogracilibacillus_sp._MAG_01__testmultiplegenomes.RAST.CDS.447

97. 3-Oxooctodecanoyl-ACP:malonyl-[acyl-carrier-protein] C-acyltransferase (decarboxylating) (rxn05460_c0), EC 2.3.1.0
   hexadecanoyl-acp + Malonyl-acyl-carrierprotein- -> CO2 + ACP + 3-Oxooctodecanoyl-ACP  (cytosol_0)
   Genes: Pseudogracilibacillus_sp._MAG_01__testmultiplegenomes.RAST.CDS.636

98. 3-Hydroxyoctodecanoyl-ACP:NADP+ oxidoreductase (rxn05461_c0), EC 1.1.1.0
   NADPH + H+ + 3-Oxooctodecanoyl-ACP <-> NADP + 3-Hydroxyoctodecanoyl-ACP  (cytosol_0)
   Genes: Pseudogracilibacillus_sp._MAG_01__testmultiplegenomes.RAST.CDS.274

99. trans-Octodec-2-enoyl-ACP hydro-lyase (rxn05462_c0), EC 4.2.1.0
   3-Hydroxyoctodecanoyl-ACP <-> H2O + trans-Octodec-2-enoyl-ACP  (cytosol_0)
   Genes: Pseudogracilibacillus_sp._MAG_01__testmultiplegenomes.RAST.CDS.1081

100. rxn04132 (rxn04132_c0)
   H2O + 5-Hydroxyisourate -> CO2 + H+ + (R)-Allantoin  (cytosol_0)
   Genes: unknown gene

101. Phosphatidylglycerol synthase (n-C14:1) (rxn09110_c0), EC 2.7.8.5
   Glycerol-3-phosphate + CDP-1,2-ditetradec-7-enoylglycerol <-> CMP + Phosphatidylglycerophosphate ditetradec-7-enoyl  (cytosol_0)
   Genes: Pseudogracilibacillus_sp._MAG_01__testmultiplegenomes.RAST.CDS.258

102. 9-methyl-3-oxo-decanoyl-ACP:NADP+ oxidoreductase (rxn05393_c0), EC 1.1.1.0
   NADPH + H+ + 9-methyl-3-oxo-decanoyl-ACP <-> NADP + 9-methyl-3-hydroxy-decanoyl-ACP  (cytosol_0)
   Genes: Pseudogracilibacillus_sp._MAG_01__testmultiplegenomes.RAST.CDS.274

103. FACOAL140(ISO) (rxn05247_c0), EC 6.2.1.3
   ATP + CoA + fa1 -> PPi + AMP + fa1coa  (cytosol_0)
   Genes: Pseudogracilibacillus_sp._MAG_01__testmultiplegenomes.RAST.CDS.1099 or Pseudogracilibacillus_sp._MAG_01__testmultiplegenomes.RAST.CDS.1474 or Pseudogracilibacillus_sp._MAG_01__testmultiplegenomes.RAST.CDS.594 or Pseudogracilibacillus_sp._MAG_01__testmultiplegenomes.RAST.CDS.532 or Pseudogracilibacillus_sp._MAG_01__testmultiplegenomes.RAST.CDS.105 or Pseudogracilibacillus_sp._MAG_01__testmultiplegenomes.RAST.CDS.1471 or Pseudogracilibacillus_sp._MAG_01__testmultiplegenomes.RAST.CDS.1343 or Pseudogracilibacillus_sp._MAG_01__testmultiplegenomes.RAST.CDS.240 or Pseudogracilibacillus_sp._MAG_01__testmultiplegenomes.RAST.CDS.531 or Pseudogracilibacillus_sp._MAG_01__testmultiplegenomes.RAST.CDS.1098

104. 9-methyl-trans-dec-2-enoyl-ACP:NAD+ oxidoreductase (A-specific) (rxn05441_c0), EC 1.3.1.0
   NADH + H+ + 9-methyl-trans-dec-2-enoyl-ACP -> NAD + 9-methyl-decanoyl-ACP  (cytosol_0)
   Genes: Pseudogracilibacillus_sp._MAG_01__testmultiplegenomes.RAST.CDS.447

105. PPTT (rxn03892_c0), EC 2.5.1.-, 2.5.1.33
   Isopentenyldiphosphate + pendp -> PPi + H+ + all-trans-Hexaprenyl diphosphate  (cytosol_0)
   Genes: Pseudogracilibacillus_sp._MAG_01__testmultiplegenomes.RAST.CDS.1669 or Pseudogracilibacillus_sp._MAG_01__testmultiplegenomes.RAST.CDS.398

106. trans-hexaprenyltranstransferase (rxn03891_c0), EC 2.5.1.-, 2.5.1.30
   Isopentenyldiphosphate + all-trans-Hexaprenyl diphosphate -> PPi + H+ + all-trans-Heptaprenyl diphosphate  (cytosol_0)
   Genes: Pseudogracilibacillus_sp._MAG_01__testmultiplegenomes.RAST.CDS.1669 and Pseudogracilibacillus_sp._MAG_01__testmultiplegenomes.RAST.CDS.398

107. rxn12008 (rxn12008_c0), EC 2.5.1.-
   Isopentenyldiphosphate + all-trans-Heptaprenyl diphosphate -> PPi + H+ + Farnesylfarnesylgeraniol  (cytosol_0)
   Genes: unknown gene

108. 4-methyl-trans-pent-2-enoyl-ACP:NAD+ oxidoreductase (A-specific) (rxn05445_c0), EC 1.3.1.0
   NADH + H+ + 4-methyl-trans-pent-2-enoyl-ACP -> NAD + 4-methyl-pentanoyl-ACP  (cytosol_0)
   Genes: Pseudogracilibacillus_sp._MAG_01__testmultiplegenomes.RAST.CDS.447

109. 12-methyl-trans-tridec-2-enoyl-ACP:NAD+ oxidoreductase (A-specific) (rxn05449_c0), EC 1.3.1.0
   NADH + H+ + 12-methyl-trans-tridec-2-enoyl-ACP -> NAD + 12-methyl-tridecanoyl-ACP  (cytosol_0)
   Genes: Pseudogracilibacillus_sp._MAG_01__testmultiplegenomes.RAST.CDS.447

110. FACOAL170(ISO) (rxn05252_c0), EC 6.2.1.3
   ATP + CoA + fa11 -> PPi + AMP + fa11coa  (cytosol_0)
   Genes: Pseudogracilibacillus_sp._MAG_01__testmultiplegenomes.RAST.CDS.1471 or Pseudogracilibacillus_sp._MAG_01__testmultiplegenomes.RAST.CDS.105 or Pseudogracilibacillus_sp._MAG_01__testmultiplegenomes.RAST.CDS.532 or Pseudogracilibacillus_sp._MAG_01__testmultiplegenomes.RAST.CDS.1098 or Pseudogracilibacillus_sp._MAG_01__testmultiplegenomes.RAST.CDS.240 or Pseudogracilibacillus_sp._MAG_01__testmultiplegenomes.RAST.CDS.1343 or Pseudogracilibacillus_sp._MAG_01__testmultiplegenomes.RAST.CDS.531 or Pseudogracilibacillus_sp._MAG_01__testmultiplegenomes.RAST.CDS.1474 or Pseudogracilibacillus_sp._MAG_01__testmultiplegenomes.RAST.CDS.1099 or Pseudogracilibacillus_sp._MAG_01__testmultiplegenomes.RAST.CDS.594

111. FACOAL150(ISO) (rxn05249_c0), EC 6.2.1.3
   ATP + CoA + fa3 -> PPi + AMP + fa3coa  (cytosol_0)
   Genes: Pseudogracilibacillus_sp._MAG_01__testmultiplegenomes.RAST.CDS.594 or Pseudogracilibacillus_sp._MAG_01__testmultiplegenomes.RAST.CDS.1099 or Pseudogracilibacillus_sp._MAG_01__testmultiplegenomes.RAST.CDS.1474 or Pseudogracilibacillus_sp._MAG_01__testmultiplegenomes.RAST.CDS.1098 or Pseudogracilibacillus_sp._MAG_01__testmultiplegenomes.RAST.CDS.531 or Pseudogracilibacillus_sp._MAG_01__testmultiplegenomes.RAST.CDS.1343 or Pseudogracilibacillus_sp._MAG_01__testmultiplegenomes.RAST.CDS.240 or Pseudogracilibacillus_sp._MAG_01__testmultiplegenomes.RAST.CDS.1471 or Pseudogracilibacillus_sp._MAG_01__testmultiplegenomes.RAST.CDS.105 or Pseudogracilibacillus_sp._MAG_01__testmultiplegenomes.RAST.CDS.532

112. anteisoheptadecanoyl-CDPdiacylglycerol:sn-glycerol-3-phosphate 3-phosphatidyltransferase (rxn10260_c0), EC 2.7.8.5
   Glycerol-3-phosphate + CDP-1,2-dianteisoheptadecanoylglycerol <-> CMP + Dianteisoheptadecanoylphosphatidylglycerophosphate  (cytosol_0)
   Genes: Pseudogracilibacillus_sp._MAG_01__testmultiplegenomes.RAST.CDS.258

113. Phosphatidylglycerol synthase (n-C14:0) (rxn09109_c0), EC 2.7.8.5
   Glycerol-3-phosphate + CDP-1,2-ditetradecanoylglycerol <-> CMP + Phosphatidylglycerophosphate ditetradecanoyl  (cytosol_0)
   Genes: Pseudogracilibacillus_sp._MAG_01__testmultiplegenomes.RAST.CDS.258

114. murein D,D-endopeptidase (murein4px4px4p) (periplasm) (rxn08898_c0)
   H2O + three disacharide linked murein units (tetrapeptide crosslinked tetrapeptide (A2pm->D-ala) & tetrapeptide corsslinked tetrapeptide (A2pm->D-ala)) (middle of chain) <-> three disacharide linked murein units (tetrapeptide crosslinked tetrapeptide (A2pm->D-ala), one uncrosslinked tetrapaptide) (middle of chain)  (cytosol_0)
   Genes: Pseudogracilibacillus_sp._MAG_01__testmultiplegenomes.RAST.CDS.482 or Pseudogracilibacillus_sp._MAG_01__testmultiplegenomes.RAST.CDS.206 or Pseudogracilibacillus_sp._MAG_01__testmultiplegenomes.RAST.CDS.533 or Pseudogracilibacillus_sp._MAG_01__testmultiplegenomes.RAST.CDS.153

115. isoheptadecanoyl-CDPdiacylglycerol:sn-glycerol-3-phosphate 3-phosphatidyltransferase (rxn10259_c0), EC 2.7.8.5
   Glycerol-3-phosphate + CDP-1,2-diisoheptadecanoylglycerol <-> CMP + Diisoheptadecanoylphosphatidylglycerophosphate  (cytosol_0)
   Genes: Pseudogracilibacillus_sp._MAG_01__testmultiplegenomes.RAST.CDS.258

116. nucleoside-triphosphatase (XTP) (rxn09012_c0), EC 3.6.1.-, 3.6.1.15
   H2O + XTP -> Phosphate + H+ + XDP  (cytosol_0)
   Genes: Pseudogracilibacillus_sp._MAG_01__testmultiplegenomes.RAST.CDS.1611

117. 6-methyl-3-oxo-heptanoyl-ACP:NADP+ oxidoreductase (rxn05414_c0), EC 1.1.1.0
   NADPH + H+ + 6-methyl-3-oxo-heptanoyl-ACP <-> NADP + 6-methyl-3-hydroxy-heptanoyl-ACP  (cytosol_0)
   Genes: Pseudogracilibacillus_sp._MAG_01__testmultiplegenomes.RAST.CDS.274

118. 8-methyl-trans-non-2-enoyl-ACP:NAD+ oxidoreductase (A-specific) (rxn05447_c0), EC 1.3.1.0
   NADH + H+ + 8-methyl-trans-non-2-enoyl-ACP -> NAD + 8-methyl-nonanoyl-ACP  (cytosol_0)
   Genes: Pseudogracilibacillus_sp._MAG_01__testmultiplegenomes.RAST.CDS.447

119. rxn04133 (rxn04133_c0)
   H2O + 5-Hydroxyisourate -> CO2 + H+ + Allantoin  (cytosol_0)
   Genes: unknown gene

120. Allantoin amidohydrolase (rxn01748_c0), EC 3.5.2.5
   H2O + Allantoin <-> Allantoate  (cytosol_0)
   Genes: Pseudogracilibacillus_sp._MAG_01__testmultiplegenomes.RAST.CDS.815

121. 3-hydroxyacyl-[acyl-carrier-protein] dehydratase (n-C14:1) (rxn07977_c0), EC 4.2.1.61
   (R)-3-hydroxy-cis-myristol-7-eoyl-[acyl-carrier protein] <-> H2O + trans-3-cis-7-myristoleoyl-[acyl-carrier protein]  (cytosol_0)
   Genes: Pseudogracilibacillus_sp._MAG_01__testmultiplegenomes.RAST.CDS.1081

122. 8-methyl-3-oxo-decanoyl-ACP:NADP+ oxidoreductase (rxn05368_c0), EC 1.1.1.0
   NADPH + H+ + 8-methyl-3-oxo-decanoyl-ACP <-> NADP + 8-methyl-3-hydroxy-decanoyl-ACP  (cytosol_0)
   Genes: Pseudogracilibacillus_sp._MAG_01__testmultiplegenomes.RAST.CDS.274

123. 4-methyl-3-oxo-hexanoyl-ACP:NADP+ oxidoreductase (rxn05360_c0), EC 1.1.1.0
   NADPH + H+ + 4-methyl-3-oxo-hexanoyl-ACP <-> NADP + 4-methyl-3-hydroxy-hexanoyl-ACP  (cytosol_0)
   Genes: Pseudogracilibacillus_sp._MAG_01__testmultiplegenomes.RAST.CDS.274

124. 4-methyl-3-hydroxy-hexanoyl-ACP hydro-lyase (rxn05361_c0), EC 4.2.1.0
   4-methyl-3-hydroxy-hexanoyl-ACP <-> H2O + 4-methyl-trans-hex-2-enoyl-ACP  (cytosol_0)
   Genes: Pseudogracilibacillus_sp._MAG_01__testmultiplegenomes.RAST.CDS.1081

125. 4-methyl-trans-hex-2-enoyl-ACP:NAD+ oxidoreductase (A-specific) (rxn05433_c0), EC 1.3.1.0
   NADH + H+ + 4-methyl-trans-hex-2-enoyl-ACP -> NAD + 4-methyl-hexanoyl-ACP  (cytosol_0)
   Genes: Pseudogracilibacillus_sp._MAG_01__testmultiplegenomes.RAST.CDS.447

126. 4-amino-2-methyl-5-phosphomethylpyrimidine synthetase (rxn08131_c0)
   H2O + NAD + AIR <-> NADH + 2 Formate + 4 H+ + 4-Amino-5-phosphomethyl-2-methylpyrimidine  (cytosol_0)
   Genes: Pseudogracilibacillus_sp._MAG_01__testmultiplegenomes.RAST.CDS.298

127. isotetradecanoyl-CDPdiacylglycerol:sn-glycerol-3-phosphate 3-phosphatidyltransferase (rxn10261_c0), EC 2.7.8.5
   Glycerol-3-phosphate + CDP-1,2-diisotetradecanoylglycerol <-> CMP + Diisotetradecanoylphosphatidylglycerophosphate  (cytosol_0)
   Genes: Pseudogracilibacillus_sp._MAG_01__testmultiplegenomes.RAST.CDS.258

128. 2-Methylpropanoyl-CoA:oxygen 2,3-oxidoreductase (rxn01923_c0), EC 1.3.99.2
   O2 + 2 Isobutyryl-CoA -> 2 H2O + 2 Methacrylyl-CoA  (cytosol_0)
   Genes: Pseudogracilibacillus_sp._MAG_01__testmultiplegenomes.RAST.CDS.541 or Pseudogracilibacillus_sp._MAG_01__testmultiplegenomes.RAST.CDS.1485

129. Phosphatidylglycerol synthase (n-C12:0) (rxn09108_c0), EC 2.7.8.5
   Glycerol-3-phosphate + CDP-1,2-didodecanoylglycerol <-> CMP + Phosphatidylglycerophosphate didodecanoyl  (cytosol_0)
   Genes: Pseudogracilibacillus_sp._MAG_01__testmultiplegenomes.RAST.CDS.258

130. 10-methyl-3-oxo-dodecanoyl-ACP:NADP+ oxidoreductase (rxn05372_c0), EC 1.1.1.0
   NADPH + H+ + 10-methyl-3-oxo-dodecanoyl-ACP <-> NADP + 10-methyl-3-hydroxy-dodecanoyl-ACP  (cytosol_0)
   Genes: Pseudogracilibacillus_sp._MAG_01__testmultiplegenomes.RAST.CDS.274

131. 10-methyl-3-hydroxy-dodecanoyl-ACP hydro-lyase (rxn05373_c0), EC 4.2.1.0
   10-methyl-3-hydroxy-dodecanoyl-ACP <-> H2O + 10-methyl-trans-dodec-2-enoyl-ACP  (cytosol_0)
   Genes: Pseudogracilibacillus_sp._MAG_01__testmultiplegenomes.RAST.CDS.1081

132. 10-methyl-trans-dodec-2-enoyl-ACP:NAD+ oxidoreductase (A-specific) (rxn05436_c0), EC 1.3.1.0
   NADH + H+ + 10-methyl-trans-dodec-2-enoyl-ACP -> NAD + 10-methyl-dodecanoyl-ACP  (cytosol_0)
   Genes: Pseudogracilibacillus_sp._MAG_01__testmultiplegenomes.RAST.CDS.447

133. 12-methyl-3-oxo-tridecanoyl-ACP:NADP+ oxidoreductase (rxn05426_c0), EC 1.1.1.0
   NADPH + H+ + 12-methyl-3-oxo-tridecanoyl-ACP <-> NADP + 12-methyl-3-hydroxy-tridecanoyl-ACP  (cytosol_0)
   Genes: Pseudogracilibacillus_sp._MAG_01__testmultiplegenomes.RAST.CDS.274

134. fatty-acid--CoA ligase (octadecenoate) (rxn09448_c0)
   ATP + CoA + octadecenoate -> PPi + AMP + Octadecenoyl-CoA  (cytosol_0)
   Genes: Pseudogracilibacillus_sp._MAG_01__testmultiplegenomes.RAST.CDS.594 or Pseudogracilibacillus_sp._MAG_01__testmultiplegenomes.RAST.CDS.1474 or Pseudogracilibacillus_sp._MAG_01__testmultiplegenomes.RAST.CDS.1099 or Pseudogracilibacillus_sp._MAG_01__testmultiplegenomes.RAST.CDS.1098 or Pseudogracilibacillus_sp._MAG_01__testmultiplegenomes.RAST.CDS.1343 or Pseudogracilibacillus_sp._MAG_01__testmultiplegenomes.RAST.CDS.240 or Pseudogracilibacillus_sp._MAG_01__testmultiplegenomes.RAST.CDS.531 or Pseudogracilibacillus_sp._MAG_01__testmultiplegenomes.RAST.CDS.1471 or Pseudogracilibacillus_sp._MAG_01__testmultiplegenomes.RAST.CDS.105 or Pseudogracilibacillus_sp._MAG_01__testmultiplegenomes.RAST.CDS.532

135. Nucleoside triphosphate pyrophosphorylase (dttp) (rxn09014_c0), EC 3.6.1.-
   H2O + TTP -> PPi + 2 H+ + dTMP  (cytosol_0)
   Genes: Pseudogracilibacillus_sp._MAG_01__testmultiplegenomes.RAST.CDS.406 or Pseudogracilibacillus_sp._MAG_01__testmultiplegenomes.RAST.CDS.1406

136. Phosphatidylglycerol synthase (n-C16:1) (rxn09112_c0), EC 2.7.8.5
   Glycerol-3-phosphate + CDP-1,2-dihexadec-9-enoylglycerol <-> CMP + Phosphatidylglycerophosphate dihexadec-9-enoyl  (cytosol_0)
   Genes: Pseudogracilibacillus_sp._MAG_01__testmultiplegenomes.RAST.CDS.258

137. (S)-2-Aceto-2-hydroxybutanoate pyruvate-lyase (carboxylating) (rxn03194_c0), EC 2.2.1.6
   2-Oxobutyrate + 2-Hydroxyethyl-ThPP <-> TPP + 2-Aceto-2-hydroxybutanoate  (cytosol_0)
   Genes: Pseudogracilibacillus_sp._MAG_01__testmultiplegenomes.RAST.CDS.1297 and Pseudogracilibacillus_sp._MAG_01__testmultiplegenomes.RAST.CDS.1296

138. rxn42230_c0, EC 2.5.1.17
   2 ATP + Reduced-Flavoproteins + 2 Cbi(II) <-> 3 H+ + 2 Triphosphate + 2 Adenosyl cobinamide + Oxidized-Flavoproteins  (cytosol_0)
   Genes: Pseudogracilibacillus_sp._MAG_01__testmultiplegenomes.RAST.CDS.662

139. adenylate kinase (Inorganic triphosphate) (rxn10052_c0)
   AMP + Triphosphate <-> ADP + PPi  (cytosol_0)
   Genes: Pseudogracilibacillus_sp._MAG_01__testmultiplegenomes.RAST.CDS.511

140. RXN-13329 (rxn23589_c0)
   NH3 + Glyoxalate -> H2O + Iminoglycine  (cytosol_0)
   Genes: unknown gene

141. enterobactin Fe(III) binding (spontaneous) (rxn08502_e0)
   Enterobactin + fe3 -> Fe-enterochlin  (extracellular_0)
   Genes: unknown gene

142. diacylglycerol kinase (n-C18:0) (rxn08299_c0), EC 2.7.1.107
   ATP + 1,2-Diacyl-sn-glycerol dioctadecanoyl -> ADP + 1,2-dioctadecanoyl-sn-glycerol 3-phosphate  (cytosol_0)
   Genes: unknown gene

143. CDP-diacylglycerol synthetase (n-C18:0) (rxn08311_c0), EC 2.7.7.41
   CTP + 1,2-dioctadecanoyl-sn-glycerol 3-phosphate -> H+ + CDP-1,2-dioctadecanoylglycerol + PPi  (cytosol_0)
   Genes: unknown gene

144. Phosphatidylglycerol synthase (n-C18:0) (rxn09113_c0), EC 2.7.8.5
   Glycerol-3-phosphate + CDP-1,2-dioctadecanoylglycerol <-> CMP + Phosphatidylglycerophosphate dioctadecanoyl  (cytosol_0)
   Genes: Pseudogracilibacillus_sp._MAG_01__testmultiplegenomes.RAST.CDS.258

145. phosphatidylglycerol phosphate phosphatase (n-C18:0) (rxn09106_c0), EC 3.1.3.27
   Phosphatidylglycerophosphate dioctadecanoyl + H2O -> Phosphatidylglycerol dioctadecanoyl + H+ + Phosphate  (cytosol_0)
   Genes: unknown gene

146. stearoyl-cardiolipin synthase (rxn10336_c0)
   2 Phosphatidylglycerol dioctadecanoyl -> Stearoylcardiolipin (B. subtilis) + Glycerol  (cytosol_0)
   Genes: unknown gene

147. Phosphatidylserine syntase (n-C18:0) (rxn09210_c0), EC 2.7.8.8
   L-Serine + CDP-1,2-dioctadecanoylglycerol -> 2 H+ + phosphatidylserine dioctadecanoyl + CMP  (cytosol_0)
   Genes: unknown gene

148. Phosphatidylserine decarboxylase (n-C18:0) (rxn09202_c0), EC 4.1.1.65
   phosphatidylserine dioctadecanoyl + 2 H+ -> CO2 + phosphatidylethanolamine dioctadecanoyl  (cytosol_0)
   Genes: unknown gene

149. 3 deoxy D manno octulosonate D arabinose lyase pyruvate forming (rxn01151_c0), EC 4.1.2.23
   Pyruvate + D-Arabinose -> KDO  (cytosol_0)
   Genes: unknown gene

150. LPS heptose kinase I (LPS core synthesis) (rxn08708_c0)
   heptosyl-heptosyl-kdo2-lipidA + ATP -> 4 H+ + ADP + phospho-heptosyl-heptosyl-kdo2-lipidA  (cytosol_0)
   Genes: unknown gene

151. heptosyltransferase III (LPS core synthesis) (rxn08712_c0)
   ADP-L-glycero-D-manno-heptose + phospho-heptosyl-heptosyl-kdo2-lipidA -> heptosyl-phospho-heptosyl-heptosyl-kdo2-lipidA + ADP  (cytosol_0)
   Genes: unknown gene

152. LPS heptose kinase II (LPS core synthesis) (rxn08709_c0)
   heptosyl-phospho-heptosyl-heptosyl-kdo2-lipidA + ATP -> phospho-heptosyl-phospho-heptosyl-heptosyl-kdo2-lipidA + ADP + H+  (cytosol_0)
   Genes: unknown gene

153. 3-deoxy-D-manno-octulosonic acid transferase III (LPS core biosynthesis) (rxn08954_c0)
   phospho-heptosyl-phospho-heptosyl-heptosyl-kdo2-lipidA + CMP-KDO -> CMP + kdo-phospho-heptosyl-phospho-heptosyl-heptosyl-kdo2-lipidA + H+  (cytosol_0)
   Genes: unknown gene

154. rhamnosyltransferase I (LPS core biosynthesis) (rxn09225_c0)
   kdo-phospho-heptosyl-phospho-heptosyl-heptosyl-kdo2-lipidA + 4 H+ + dTDP-rhamnose -> dTDP + inner core oligosaccharide lipid A  (cytosol_0)
   Genes: unknown gene

155. glucosyltransferase I (LPS core synthesis) (rxn08618_c0)
   UDP-glucose + inner core oligosaccharide lipid A -> 4 H+ + glucosyl-inner core oligosaccharide lipid A + UDP  (cytosol_0)
   Genes: unknown gene

156. galactosyltransferase I (LPS core synthesis) (rxn08583_c0)
   glucosyl-inner core oligosaccharide lipid A + UDP-glucose -> UDP + galactosyl-glucosyl-inner core oligosaccharide lipid A  (cytosol_0)
   Genes: unknown gene

157. glucosyltransferase II (LPS core synthesis) (rxn08619_c0)
   UDP-glucose + galactosyl-glucosyl-inner core oligosaccharide lipid A -> UDP + glucosyl-galactosyl-glucosyl-inner core oligosaccharide lipid A  (cytosol_0)
   Genes: unknown gene

158. glucosyltransferase III (LPS core synthesis) (rxn08620_c0)
   glucosyl-galactosyl-glucosyl-inner core oligosaccharide lipid A + UDP-glucose -> UDP + glucosyl-glucosyl-galactosyl-glucosyl-inner core oligosaccharide lipid A  (cytosol_0)
   Genes: unknown gene

159. heptosyltransferase IV (LPS core synthesis) (rxn08713_c0)
   ADP-L-glycero-D-manno-heptose + glucosyl-glucosyl-galactosyl-glucosyl-inner core oligosaccharide lipid A -> core oligosaccharide lipid A + ADP  (cytosol_0)
   Genes: unknown gene

160. UDP-N-acetyl-D-glucosamine pyrophosphohydrolase (periplasm) (rxn09341_c0), EC 3.6.1.45
   2 H+ + UMP + N-Acetyl-D-glucosamine1-phosphate -> UDP-N-acetylglucosamine + H2O  (cytosol_0)
   Genes: unknown gene

161. palmitoyl-lipoteichoic acid synthesis (n=24), linked, N-acetylglucosamine substituted (rxn10307_c0), EC 2.7.8.-
   24 UDP-N-acetylglucosamine + Palmitoyllipoteichoic acid (n=24), linked, unsubstituted <-> 24 UDP + Palmitoyllipoteichoic acid (n=24), linked, N-acetyl-D-glucosamine  (cytosol_0)
   Genes: Pseudogracilibacillus_sp._MAG_01__testmultiplegenomes.RAST.CDS.1076

162. anteisopentadecanoyl-lipoteichoic acid synthesis (n=24), linked, N-acetylglucosamine substituted (rxn10314_c0), EC 2.7.8.-
   24 UDP-N-acetylglucosamine + Anteisopentadecanoyllipoteichoic acid (n=24), linked, unsubstituted <-> 24 UDP + Anteisopentadecanoyllipoteichoic acid (n=24), linked, N-acetyl-D-glucosamine  (cytosol_0)
   Genes: Pseudogracilibacillus_sp._MAG_01__testmultiplegenomes.RAST.CDS.1076

163. isopentadecanoyl-lipoteichoic acid synthesis (n=24), linked, N-acetylglucosamine substituted (rxn10313_c0), EC 2.7.8.-
   24 UDP-N-acetylglucosamine + Isopentadecanoyllipoteichoic acid (n=24), linked, unsubstituted <-> 24 UDP + Isopentadecanoyllipoteichoic acid (n=24), linked, N-acetyl-D-glucosamine  (cytosol_0)
   Genes: Pseudogracilibacillus_sp._MAG_01__testmultiplegenomes.RAST.CDS.1076

164. stearoyl-lipoteichoic acid synthesis (n=24), linked, N-acetylglucosamine substituted (rxn10309_c0), EC 2.7.8.-
   24 UDP-N-acetylglucosamine + Stearoyllipoteichoic acid (n=24), linked, unsubstituted <-> 24 UDP + Stearoyllipoteichoic acid (n=24), linked, N-acetyl-D-glucosamine  (cytosol_0)
   Genes: Pseudogracilibacillus_sp._MAG_01__testmultiplegenomes.RAST.CDS.1076

165. isohexadecanoyl-lipoteichoic acid synthesis (n=24), linked, N-acetylglucosamine substituted (rxn10315_c0), EC 2.7.8.-
   24 UDP-N-acetylglucosamine + Isohexadecanoyllipoteichoic acid (n=24), linked, unsubstituted <-> 24 UDP + Isohexadecanoyllipoteichoic acid (n=24), linked, N-acetyl-D-glucosamine  (cytosol_0)
   Genes: Pseudogracilibacillus_sp._MAG_01__testmultiplegenomes.RAST.CDS.1076

166. myristoyl-lipoteichoic acid synthesis (n=24), linked, N-acetylglucosamine substituted (rxn10308_c0), EC 2.7.8.-
   24 UDP-N-acetylglucosamine + Myristoyllipoteichoic acid (n=24), linked, unsubstituted <-> 24 UDP + Myristoyllipoteichoic acid (n=24), linked, N-acetyl-D-glucosamine  (cytosol_0)
   Genes: Pseudogracilibacillus_sp._MAG_01__testmultiplegenomes.RAST.CDS.1076

167. isotetradecanoyl-lipoteichoic acid synthesis (n=24), linked, N-acetylglucosamine substituted (rxn10312_c0), EC 2.7.8.-
   24 UDP-N-acetylglucosamine + Isotetradecanoyllipoteichoic acid (n=24), linked, unsubstituted <-> 24 UDP + Isotetradecanoyllipoteichoic acid (n=24), linked, N-acetyl-D-glucosamine  (cytosol_0)
   Genes: Pseudogracilibacillus_sp._MAG_01__testmultiplegenomes.RAST.CDS.1076

168. Adenosine 3 5 bisphosphate 3 phosphohydrolase (rxn00137_c0), EC 3.1.3.7
   Adenosine 3-5-bisphosphate + H2O -> AMP + Phosphate  (cytosol_0)
   Genes: unknown gene

169. 2-octaprenyl-6-methoxyphenol hydroxylase (rxn12224_c0)
   2-Octaprenyl-6-methoxyphenol + O2 -> 2-Octaprenyl-6-methoxy-1,4-benzoquinone + H2O  (cytosol_0)
   Genes: unknown gene

170. guanylate kinase (GMP:dATP) (rxn09562_c0)
   GMP + dATP + H+ -> GDP + dADP  (cytosol_0)
   Genes: unknown gene

171. NADH dehydrogenase (menaquinone-8 & 0 protons) (rxn08971_c0), EC 1.6.5.3
   NADH + H+ + Menaquinone 8 -> NAD + Menaquinol 8  (cytosol_0)
   Genes: Pseudogracilibacillus_sp._MAG_01__testmultiplegenomes.RAST.CDS.1396 or Pseudogracilibacillus_sp._MAG_01__testmultiplegenomes.RAST.CDS.1140

172. fumarate reductase (rxn08527_c0), EC 1.3.99.1
   Fumarate + Menaquinol 8 <-> Succinate + Menaquinone 8  (cytosol_0)
   Genes: (Pseudogracilibacillus_sp._MAG_01__testmultiplegenomes.RAST.CDS.912 or Pseudogracilibacillus_sp._MAG_01__testmultiplegenomes.RAST.CDS.211) and Pseudogracilibacillus_sp._MAG_01__testmultiplegenomes.RAST.CDS.517

173. fumarate reductase (rxn08528_c0), EC 1.3.99.1
   Fumarate + 2-Demethylmenaquinol 8 <-> Succinate + 2-Demethylmenaquinone 8  (cytosol_0)
   Genes: Pseudogracilibacillus_sp._MAG_01__testmultiplegenomes.RAST.CDS.517 and (Pseudogracilibacillus_sp._MAG_01__testmultiplegenomes.RAST.CDS.211 or Pseudogracilibacillus_sp._MAG_01__testmultiplegenomes.RAST.CDS.912)

174. quinone reductase (rxn08976_c0), EC 1.6.5.2, 1.6.5.3
   NADH + H+ + 2-Demethylmenaquinone 8 -> NAD + 2-Demethylmenaquinol 8  (cytosol_0)
   Genes: Pseudogracilibacillus_sp._MAG_01__testmultiplegenomes.RAST.CDS.1396 or Pseudogracilibacillus_sp._MAG_01__testmultiplegenomes.RAST.CDS.1140

175. Malate dehydrogenase (menaquinone 8 as acceptor) (rxn08901_c0), EC 1.1.99.16
   L-Malate + Menaquinone 8 -> Oxaloacetate + Menaquinol 8  (cytosol_0)
   Genes: Pseudogracilibacillus_sp._MAG_01__testmultiplegenomes.RAST.CDS.740

176. hydrogen ferredoxin oxidoreductase (rxn05759_c0), EC 1.12.7.2, 1.12.99.-
   2 H+ + 2 Reducedferredoxin <-> 2 Oxidizedferredoxin + H2  (cytosol_0)
   Genes: Pseudogracilibacillus_sp._MAG_01__testmultiplegenomes.RAST.CDS.1371 or (Pseudogracilibacillus_sp._MAG_01__testmultiplegenomes.RAST.CDS.1432 or Pseudogracilibacillus_sp._MAG_01__testmultiplegenomes.RAST.CDS.930) or Pseudogracilibacillus_sp._MAG_01__testmultiplegenomes.RAST.CDS.931

177. pyruvate ferredoxin oxidoreductase (rxn05938_c0), EC 1.2.7.1
   Pyruvate + CoA + Oxidizedferredoxin -> Acetyl-CoA + CO2 + Reducedferredoxin + H+  (cytosol_0)
   Genes: unknown gene

178. Acetyl-CoA:carbon-dioxide ligase (ADP-forming) (rxn06673_c0), EC 6.4.1.2
   Acetyl-CoA + Carboxybiotin-carboxyl-carrier protein -> Malonyl-CoA + Holo-[carboxylase]  (cytosol_0)
   Genes: (Pseudogracilibacillus_sp._MAG_01__testmultiplegenomes.RAST.CDS.1381 or Pseudogracilibacillus_sp._MAG_01__testmultiplegenomes.RAST.CDS.1013) and (Pseudogracilibacillus_sp._MAG_01__testmultiplegenomes.RAST.CDS.1013 or Pseudogracilibacillus_sp._MAG_01__testmultiplegenomes.RAST.CDS.916)

179. biotin-carboxyl-carrier-protein:carbon-dioxide ligase (ADP-forming) (rxn06672_c0), EC 6.3.4.14
   ATP + H2CO3 + Holo-[carboxylase] -> ADP + Phosphate + H+ + Carboxybiotin-carboxyl-carrier protein  (cytosol_0)
   Genes: Pseudogracilibacillus_sp._MAG_01__testmultiplegenomes.RAST.CDS.62 and Pseudogracilibacillus_sp._MAG_01__testmultiplegenomes.RAST.CDS.1326 and (Pseudogracilibacillus_sp._MAG_01__testmultiplegenomes.RAST.CDS.1695 or Pseudogracilibacillus_sp._MAG_01__testmultiplegenomes.RAST.CDS.61)